Organism: Beta vulgaris subsp. vulgaris
Source: MapMan bin assignment (MapMan store resource 534)

Genes assigned to this bin (1):
- bv9_222110_roje

MapMan bin: Coenzyme metabolism > iron-sulfur cluster assembly machinery > mitochondrial ISC system > transfer phase > chaperone (HSCA)
Identifier: 7.11.2.2.5
Parent bin: Coenzyme metabolism > iron-sulfur cluster assembly machinery > mitochondrial ISC system > transfer phase
